Organism: Arabidopsis thaliana
Source: MapMan bin assignment (MapMan store resource 532)

Component EXO70 (23):
EXO70G1, EXO70H4, EXO70B1, EXO70A2, EXO70B2, EXO70E1, EXO70D1, EXO70H5, EXO70H6, EXO70H3, EXO70H7, EXO70H2, EXO70E2, EXO70H1, EXO70D3, EXO70G2, EXO70A1, EXO70D2, EXO70H8, EXO70A3, EXO70C1, EXO70F1, EXO70C2

Component SEC3 (2):
- SEC3A (exocyst complex component sec3A)
- SEC3B (exocyst complex component sec3B)

Component SEC5 (2):
- SEC5A (exocyst complex component sec5)
- SEC5B (Exocyst complex component SEC5)

Component SEC6 (1):
SEC6

Component SEC8 (1):
- SEC8 (subunit of exocyst complex 8)

Component SEC10 (1):
SEC10

Component SEC15 (2):
- SEC15A (exocyst complex component sec15A)
- SEC15B (exocyst complex component sec15B)

Component EXO84 (3):
- AT1G10180 (LOW protein: exocyst complex component-like protein)
- AT1G10385 (Vps51/Vps67 family (components of vesicular transport) protein)
- EXO84B (exocyst complex component 84B)

MapMan bin: Vesicle trafficking > exocytic trafficking > Exocyst complex
Identifier: 22.4.1
Parent bin: Vesicle trafficking > exocytic trafficking
Child terms with annotated genes: Vesicle trafficking > exocytic trafficking > Exocyst complex > component EXO70 (23); Vesicle trafficking > exocytic trafficking > Exocyst complex > component SEC3 (2); Vesicle trafficking > exocytic trafficking > Exocyst complex > component SEC5 (2); Vesicle trafficking > exocytic trafficking > Exocyst complex > component SEC6 (1); Vesicle trafficking > exocytic trafficking > Exocyst complex > component SEC8 (1); Vesicle trafficking > exocytic trafficking > Exocyst complex > component SEC10 (1); Vesicle trafficking > exocytic trafficking > Exocyst complex > component SEC15 (2); Vesicle trafficking > exocytic trafficking > Exocyst complex > component EXO84 (3)
